Nucleotide Metabolism in Glaciibacter superstes DSM 21135
Subsystem of EMBL GEMs Glaciibacter superstes DSM 21135, a genome-scale metabolic model of Glaciibacter superstes DSM 21135. It holds 3 reactions and 3 genes.
The model file names no subsystems; reactions are grouped by the subsystem or pathway that their identifiers have in BiGG, VMH, KEGG or MetaCyc, so a group may be only a fragment of its pathway.

1. Adenylate kinase (Inorganic triphosphate), EC 2.7.4.3
   AMP + Inorganic triphosphate <-> ADP + Diphosphate  (cytosol)
   Genes: WP_051147152.1

2. CTP synthase  NH3, EC 6.3.4.2
   ATP + Ammonium + UTP -> ADP + CTP + 2 H+ + Phosphate  (cytosol)
   Genes: WP_022883649.1

3. 5-Methylcytosine aminohydrolase, EC 3.5.4.1
   H+ + H2O + 5-Methylcytosine <-> Ammonium + Thymine  (cytosol)
   Genes: WP_051147495.1